L-proline biosynthesis in Secundilactobacillus silagincola

Class: Amino-acid biosynthesis. Proteins placed by automatic annotation (unreviewed entries).

Sub-pathway: L-glutamate 5-semialdehyde from L-glutamate
Step 1 of 2: glutamate 5-kinase (EC 2.7.2.11). Genes: proB (IWT5_00360, A0A1Z5J166)
  L-glutamate + ATP = L-glutamyl 5-phosphate + ADP [RHEA:14877]
Step 2 of 2: glutamate-5-semialdehyde dehydrogenase (EC 1.2.1.41). Genes: proA (IWT5_00362, A0A1Z5J1G9)
  L-glutamate 5-semialdehyde + phosphate + NADP(+) = L-glutamyl 5-phosphate + NADPH + H(+) [RHEA:19541]

Sub-pathway: L-proline from L-glutamate 5-semialdehyde
Step 1 of 1: pyrroline-5-carboxylate reductase (EC 1.5.1.2). Genes: proC (IWT5_01741, A0A1Z5J446)
  L-proline + NADP(+) = (S)-1-pyrroline-5-carboxylate + NADPH + 2 H(+) [RHEA:14109]
  L-proline + NAD(+) = (S)-1-pyrroline-5-carboxylate + NADH + 2 H(+) [RHEA:14105]
